superpathway of L-threonine biosynthesis

Organism: Synechococcus elongatus PCC 7942
Source: SynelCyc 26.5
This pathway was predicted computationally in this organism.

Reaction steps:
[L-aspartate biosynthesis]
1. L-glutamate + oxaloacetate <=> L-aspartate + 2-oxoglutarate (EC 2.6.1.1; ASPAMINOTRANS-RXN)
   enzyme: aspartate aminotransferase, encoded by aspC (SYNPCC7942_2545)
[L-homoserine biosynthesis]
2. L-aspartate + ATP => L-aspartyl-4-phosphate + ADP (EC 2.7.2.4; ASPARTATEKIN-RXN)
   enzyme: aspartate kinase, encoded by ask (SYNPCC7942_1001)
3. H+ + NADPH + L-aspartyl-4-phosphate => NADP+ + phosphate + L-aspartate-semialdehyde (EC 1.2.1.11; ASPARTATE-SEMIALDEHYDE-DEHYDROGENASE-RXN)
   enzyme: Aspartate-semialdehyde dehydrogenase, encoded by asd (SYNPCC7942_1848); located in cytosol
4. L-aspartate-semialdehyde + NAD(P)H + H+ => L-homoserine + NAD(P)+ (EC 1.1.1.3; HOMOSERDEHYDROG-RXN)
   enzyme: Homoserine dehydrogenase, encoded by thrA (SYNPCC7942_2090)
[L-threonine biosynthesis]
5. L-homoserine + ATP => H+ + O-phospho-L-homoserine + ADP (EC 2.7.1.39; HOMOSERKIN-RXN)
   enzyme: homoserine kinase, encoded by thrB (SYNPCC7942_1440); located in cytosol
6. O-phospho-L-homoserine + H2O => phosphate + L-threonine (EC 4.2.3.1; THRESYN-RXN)
   enzyme: threonine synthase, encoded by thrC1 (SYNPCC7942_1782), thrC (SYNPCC7942_2612)

Genes (7): aspC, ask, asd, thrA, thrB, thrC1, thrC

Identifier: THRESYN-PWY
Pathway class: L-threonine Biosynthesis
Sub-pathways: L-aspartate biosynthesis; L-threonine biosynthesis; L-homoserine biosynthesis
Evidence: computational
